A KEGG organism pathway
Organism: Natronosalvus halobius (Prokaryotes > Archaea > Methanobacteriota > Natronosalvus)
Derived from the reference map by orthology, which does not show that the pathway is active here.

Reaction sequence 1:
(1) L-Glutamate => LysW-L-glutamate. L-Glutamate + alpha-Aminoadipate carrier protein LysW + ATP <=> LysW-L-glutamate + ADP + Orthophosphate (R10929, EC 6.3.2.60). Catalysed by glutamate---[amino group carrier protein] ligase: lysX (NGM15_14810).
(2) LysW-L-glutamate => LysW-L-glutamyl 5-phosphate. LysW-L-glutamate + ATP <=> LysW-L-glutamyl 5-phosphate + ADP (R10930, EC 2.7.2.19). Catalysed by [amino group carrier protein]-L-2-aminoadipate/L-glutamate 6-kinase: NGM15_14820.
(3) LysW-L-glutamyl 5-phosphate => LysW-L-glutamate 5-semialdehyde. LysW-L-glutamyl 5-phosphate + NADPH + H+ <=> LysW-L-glutamate 5-semialdehyde + NADP+ + Orthophosphate (R10931, EC 1.2.1.106). Catalysed by [amino group carrier protein]-6-phospho-L-2-aminoadipate/5-phospho-L-glutamate reductase: argC (NGM15_14815).
(4) LysW-L-glutamate 5-semialdehyde => LysW-L-ornithine. LysW-L-glutamate 5-semialdehyde + L-Glutamate <=> LysW-L-ornithine + 2-Oxoglutarate (R10932, EC 2.6.1.-). Catalysed by [amino-group carrier protein]-gamma-(L-lysyl/L-ornithyl)-L-glutamate aminotransferase: NGM15_14825.
(5) LysW-L-ornithine => L-Ornithine. LysW-L-ornithine + H2O <=> L-Ornithine + alpha-Aminoadipate carrier protein LysW (R10933, EC 3.5.1.132). Catalysed by [amino group carrier protein]-lysine/ornithine hydrolase: NGM15_14830.

Reaction sequence 2:
(1) Carbamoyl phosphate + L-Ornithine => L-Citrulline. Carbamoyl phosphate + L-Ornithine <=> Orthophosphate + L-Citrulline (R01398, EC 2.1.3.3). Catalysed by ornithine carbamoyltransferase: argF (NGM15_14835).
(2) L-Citrulline + L-Aspartate => N-(L-Arginino)succinate. ATP + L-Citrulline + L-Aspartate <=> AMP + Diphosphate + N-(L-Arginino)succinate (R01954, EC 6.3.4.5). Catalysed by argininosuccinate synthase: NGM15_14795.
(3) N-(L-Arginino)succinate => L-Arginine + Fumarate. N-(L-Arginino)succinate <=> Fumarate + L-Arginine (R01086, EC 4.3.2.1). Catalysed by argininosuccinate lyase: argH (NGM15_14800).

Reaction sequence 3 (genes listed for only part of it):
(1) Ammonia => L-Glutamine. ATP + L-Glutamate + Ammonia <=> ADP + Orthophosphate + L-Glutamine (R00253, EC 6.3.1.2). Catalysed by glutamine synthetase: glnA (NGM15_14015).
(2) L-Glutamine => Carbamoyl phosphate. 2 ATP + L-Glutamine + HCO3- + H2O <=> 2 ADP + Orthophosphate + L-Glutamate + Carbamoyl phosphate (R00575, EC 6.3.5.5). Catalysed by carbamoyl-phosphate synthase large subunit: carB (NGM15_01945); carbamoyl-phosphate synthase small subunit: carA (NGM15_14580).
(3) Carbamoyl phosphate => L-Citrulline. Reaction R01398 (argF), as in step 1 of reaction sequence 2.
(4) L-Citrulline => N-(L-Arginino)succinate. Reaction R01954 (NGM15_14795), as in step 2 of reaction sequence 2.
(5) N-(L-Arginino)succinate => L-Arginine. Reaction R01086 (argH), as in step 3 of reaction sequence 2.
(6) L-Arginine => CO2 + Ammonia. Reaction R13308. No gene is listed for this step.

Further reactions:
- N-Acetyl-L-citrulline => L-Citrulline. N-Acetyl-L-citrulline + H2O <=> Acetate + L-Citrulline (R09107, EC 3.5.1.16). Catalysed by acetylornithine deacetylase: NGM15_12565, NGM15_13485.
- N-Acetylornithine => L-Ornithine. N-Acetylornithine + H2O <=> Acetate + L-Ornithine (R00669, EC 3.5.1.16). Catalysed by acetylornithine deacetylase: NGM15_12565, NGM15_13485.
- L-Arginine => L-Ornithine + Urea. L-Arginine + H2O <=> L-Ornithine + Urea (R00551, EC 3.5.3.1). Catalysed by arginase: rocF (NGM15_16530).
- L-Glutamate <=> Ammonia. L-Glutamate + NAD+ + H2O <=> 2-Oxoglutarate + Ammonia + NADH + H+ (R00243, EC 1.4.1.3). Catalysed by glutamate dehydrogenase (NAD(P)+): NGM15_08605, NGM15_08615.
- L-Glutamate <=> Ammonia. L-Glutamate + NADP+ + H2O <=> 2-Oxoglutarate + Ammonia + NADPH + H+ (R00248, EC 1.4.1.3). Catalysed by glutamate dehydrogenase (NAD(P)+): NGM15_08605, NGM15_08615.
- L-Glutamine => Ammonia. L-Glutamine + H2O <=> L-Glutamate + Ammonia (R00256, EC 3.5.1.2, 6.3.5.5). Catalysed by carbamoyl-phosphate synthase large subunit: carB; carbamoyl-phosphate synthase small subunit: carA; phosphoribosylformylglycinamidine synthase subunit PurQ / glutaminase: purQ (NGM15_14615).
- 2-Oxoglutarate => L-Glutamate. L-Aspartate + 2-Oxoglutarate <=> Oxaloacetate + L-Glutamate (R00355, EC 2.6.1.1). Catalysed by aspartate aminotransferase: NGM15_02980, NGM15_07910, NGM15_08810.

Other genes on the map:
- lysW (NGM15_14805): lysine biosynthesis protein LysW [K05826]

Name of this pathway: Arginine biosynthesis - Natronosalvus halobius
KEGG pathway halv00220
Class: Metabolism > Amino acid metabolism

Modules complete in this genome:
- Ornithine biosynthesis, mediated by LysW, glutamate => ornithine (M00763)
- Arginine biosynthesis, ornithine => arginine (M00844)
